UMP biosynthesis via salvage pathway in Tetragenococcus halophilus subsp. halophilus

Class: Pyrimidine metabolism. Proteins placed by automatic annotation (unreviewed entries).

Sub-pathway: UMP from uracil
Step 1 of 1: uracil phosphoribosyltransferase (EC 2.4.2.9). Genes: upp (TEHN7118_1159, A0A2H6DK96)
  UMP + diphosphate = 5-phospho-alpha-D-ribose 1-diphosphate + uracil [RHEA:13017]

Sub-pathway: UMP from uridine
Step 1 of 1: uridine/cytidine kinase (EC 2.7.1.48). Genes: udk (TEHN7118_1153, A0A2H6C6H5)
  uridine + ATP = UMP + ADP + H(+) [RHEA:16825]
  cytidine + ATP = CMP + ADP + H(+) [RHEA:24674]
